# Tropane, piperidine and pyridine alkaloid biosynthesis - Serratia bockelmannii K-L0007
KEGG pathway sboc00960
Organism: Serratia bockelmannii K-L0007
Genes are placed on KEGG's reference pathway by orthology. The organism may not use every step.
Only part of this genome's gene assignments is listed here.
Class: Metabolism > Biosynthesis of other secondary metabolites

Reactions
L-Lysine <=> Cadaverine. L-Lysine <=> Cadaverine + CO2 (R00462, EC 4.1.1.18). Catalysed by lysine decarboxylase: ACSJLU_003911.
L-Phenylalanine <=> Phenylpyruvate. L-Phenylalanine + 2-Oxoglutarate <=> Phenylpyruvate + L-Glutamate (R00694, EC 2.6.1.9). Catalysed by histidinol-phosphate aminotransferase: hisC (ACSJLU_001594).
